Amino sugar and nucleotide sugar metabolism - Sus scrofa (pig)
KEGG pathway ssc00520
Organism: Sus scrofa (pig) (Eukaryotes > Animals > Mammals > Artiodactyla)
Derived from the reference map by orthology, which does not show that the pathway is active here.
Class: Metabolism > Glycan biosynthesis and metabolism

UDP-GlcNAc biosynthesis, eukaryotes, Fru-6P => UDP-GlcNAc (module M00892, complete in this genome)
(1) D-Fructose 6-phosphate => D-Glucosamine 6-phosphate. L-Glutamine + D-Fructose 6-phosphate <=> L-Glutamate + D-Glucosamine 6-phosphate (R00768, EC 2.6.1.16). Catalysed by glutamine---fructose-6-phosphate transaminase (isomerizing): GFPT2 (100518539), GFPT1 (397209).
(2) D-Glucosamine 6-phosphate => N-Acetyl-D-glucosamine 6-phosphate. Acetyl-CoA + D-Glucosamine 6-phosphate <=> CoA + N-Acetyl-D-glucosamine 6-phosphate (R02058, EC 2.3.1.4). Catalysed by glucosamine-phosphate N-acetyltransferase: GNPNAT1 (100152942).
(3) N-Acetyl-D-glucosamine 6-phosphate <=> N-Acetyl-alpha-D-glucosamine 1-phosphate (R08193, EC 5.4.2.3). Catalysed by phosphoacetylglucosamine mutase: PGM3 (100156015).
(4) N-Acetyl-alpha-D-glucosamine 1-phosphate => UDP-N-acetyl-alpha-D-glucosamine. UTP + N-Acetyl-alpha-D-glucosamine 1-phosphate <=> Diphosphate + UDP-N-acetyl-alpha-D-glucosamine (R00416, EC 2.7.7.23). Catalysed by UDP-N-acetylglucosamine/UDP-N-acetylgalactosamine diphosphorylase: UAP1 (100156649), UAP1L1 (110258063).

UDP-Glc biosynthesis, Glc => UDP-Glc (module M00549, complete in this genome)
(1) alpha-D-Glucose => alpha-D-Glucose 6-phosphate. ATP + alpha-D-Glucose <=> ADP + alpha-D-Glucose 6-phosphate (R01786, EC 2.7.1.1, 2.7.1.2). Catalysed by hexokinase: HK1 (100152344), HKDC1 (100153520), HK3 (100522855), HK2 (494561); glucokinase: GCK (100514142).
(2) alpha-D-Glucose 6-phosphate <=> D-Glucose 1-phosphate. D-Glucose 1-phosphate <=> alpha-D-Glucose 6-phosphate (R00959, EC 5.4.2.2). Catalysed by phosphoglucomutase: PGM1 (397566); phosphoglucomutase / phosphopentomutase: PGM2 (100522261).
(3) D-Glucose 1-phosphate <=> UDP-glucose. UTP + D-Glucose 1-phosphate <=> Diphosphate + UDP-glucose (R00289, EC 2.7.7.9). Catalysed by UTP--glucose-1-phosphate uridylyltransferase: UGP2 (397040).

GDP-Man biosynthesis, Man => GDP-Man (module M01015, complete in this genome)
(1) D-Mannose => D-Mannose 6-phosphate. ATP + D-Mannose <=> ADP + D-Mannose 6-phosphate (R01326, EC 2.7.1.1). Catalysed by hexokinase: HK1, HKDC1, HK3, HK2.
(2) D-Mannose 6-phosphate <=> D-Mannose 1-phosphate (R01818, EC 5.4.2.8). Catalysed by phosphomannomutase: PMM1 (100151790), PMM2 (100737254).
(3) D-Mannose 1-phosphate <=> GDP-mannose. GTP + D-Mannose 1-phosphate <=> Diphosphate + GDP-mannose (R00885, EC 2.7.7.13). Catalysed by mannose-1-phosphate guanylyltransferase: GMPPB (100513376), GMPPA (100623137).

UDP-Gal biosynthesis, Gal => UDP-Gal (module M00554, complete in this genome)
(1) alpha-D-Galactose => alpha-D-Galactose 1-phosphate. ATP + alpha-D-Galactose <=> ADP + alpha-D-Galactose 1-phosphate (R01092, EC 2.7.1.6). Catalysed by galactokinase: GALK1 (100521514).
(2) alpha-D-Galactose 1-phosphate <=> UDP-alpha-D-galactose. UDP-glucose + alpha-D-Galactose 1-phosphate <=> D-Glucose 1-phosphate + UDP-alpha-D-galactose (R00955, EC 2.7.7.12). Catalysed by UDPglucose--hexose-1-phosphate uridylyltransferase: GALT (100623908).

GDP-L-Fuc biosynthesis, L-Fuc => GDP-L-Fuc (module M01001, complete in this genome)
(1) L-Fucose => L-Fucose 1-phosphate. ATP + L-Fucose <=> ADP + L-Fucose 1-phosphate (R03161, EC 2.7.1.52). Catalysed by fucokinase: FCSK (100625448).
(2) L-Fucose 1-phosphate <=> GDP-L-fucose. GTP + L-Fucose 1-phosphate <=> Diphosphate + GDP-L-fucose (R01951, EC 2.7.7.30). Catalysed by fucose-1-phosphate guanylyltransferase: FPGT (100513664).

UDP-Xyl/L-Ara biosynthesis, UDP-Glc => UDP-Xyl => UDP-L-Ala (module M00997, partly present)
(1) UDP-glucose => UDP-glucuronate. UDP-glucose + H2O + 2 NAD+ <=> UDP-glucuronate + 2 NADH + 2 H+ (R00286, EC 1.1.1.22). Catalysed by UDPglucose 6-dehydrogenase: UGDH (100627727).
(2) UDP-glucuronate => UDP-D-xylose. UDP-glucuronate <=> UDP-D-xylose + CO2 (R01384, EC 4.1.1.35). Catalysed by UDP-glucuronate decarboxylase: UXS1 (100513145).
(3) UDP-D-xylose <=> UDP-L-arabinose. Reaction R01473. No gene is listed for this step.

Further reactions
- N-Acetyl-alpha-D-galactosamine 1-phosphate <=> UDP-N-acetyl-D-galactosamine. UTP + N-Acetyl-alpha-D-galactosamine 1-phosphate <=> Diphosphate + UDP-N-acetyl-D-galactosamine (R10183, EC 2.7.7.83). Catalysed by UDP-N-acetylglucosamine/UDP-N-acetylgalactosamine diphosphorylase: UAP1, UAP1L1.
- N-Acetyl-D-glucosamine => N-Acetyl-D-glucosamine 6-phosphate. ATP + N-Acetyl-D-glucosamine <=> ADP + N-Acetyl-D-glucosamine 6-phosphate (R01201, EC 2.7.1.59). Catalysed by N-acetylglucosamine kinase: NAGK (100523729).
- D-Fructose 6-phosphate <=> D-Mannose 6-phosphate. D-Mannose 6-phosphate <=> D-Fructose 6-phosphate (R00772, EC 5.3.1.8). Catalysed by mannose-6-phosphate isomerase: MPI (100154551).
- UDP-glucose <=> UDP-alpha-D-galactose (R00291, EC 5.1.3.2). Catalysed by UDP-glucose 4-epimerase: GALE (100621392).
- D-Glucosamine 6-phosphate => D-Fructose 6-phosphate. D-Glucosamine 6-phosphate + H2O <=> D-Fructose 6-phosphate + Ammonia (R00765, EC 3.5.99.6). Catalysed by glucosamine-6-phosphate deaminase: GNPDA1 (100512094), GNPDA2 (100516092).
- Chitin => N-Acetyl-D-glucosamine. Chitin + H2O <=> N-Acetyl-D-glucosamine + Chitin (R01206, EC 3.2.1.14). Catalysed by chitinase: CHIA (100155231), CHIT1 (100512552), 100621421.
- N-Acetyl-D-glucosamine <=> N-Acetyl-D-mannosamine (R01207, EC 5.1.3.8). Catalysed by N-acylglucosamine 2-epimerase: RENBP (396934).
- N-Acetyl-D-mannosamine => N-Acetyl-D-mannosamine 6-phosphate. ATP + N-Acetyl-D-mannosamine <=> ADP + N-Acetyl-D-mannosamine 6-phosphate (R02705, EC 2.7.1.60). Catalysed by bifunctional UDP-N-acetylglucosamine 2-epimerase / N-acetylmannosamine kinase: GNE (641344).
- N-Acetyl-D-glucosamine 6-phosphate => D-Glucosamine 6-phosphate. N-Acetyl-D-glucosamine 6-phosphate + H2O <=> D-Glucosamine 6-phosphate + Acetate (R02059, EC 3.5.1.25). Catalysed by N-acetylglucosamine-6-phosphate deacetylase: AMDHD2 (100518775).
- D-Glucosamine => D-Glucosamine 6-phosphate. ATP + D-Glucosamine <=> ADP + D-Glucosamine 6-phosphate (R01961, EC 2.7.1.1). Catalysed by hexokinase: HK1, HKDC1, HK3, HK2.
- Chitin => Chitobiose. Chitin + H2O <=> Chitobiose + Chitin (R02334, EC 3.2.1.14). Catalysed by chitinase: CHIA, CHIT1, 100621421.
- Chitobiose => N-Acetyl-D-glucosamine. Chitobiose + H2O <=> 2 N-Acetyl-D-glucosamine (R00022, EC 3.2.1.52). Catalysed by hexosaminidase: HEXA (100142664), HEXB (396958).
- alpha-D-Glucose 6-phosphate <=> beta-D-Fructose 6-phosphate (R02740, EC 5.3.1.9). Catalysed by glucose-6-phosphate isomerase: GPI (397602).
- alpha-D-Glucose 6-phosphate <=> D-Fructose 6-phosphate (R13199, EC 5.3.1.9). Catalysed by glucose-6-phosphate isomerase: GPI.
- D-Fructose => D-Fructose 6-phosphate. ATP + D-Fructose <=> ADP + D-Fructose 6-phosphate (R00760, EC 2.7.1.1). Catalysed by hexokinase: HK1, HKDC1, HK3, HK2.
- N-Acetyl-D-galactosamine => N-Acetyl-alpha-D-galactosamine 1-phosphate. N-Acetyl-D-galactosamine + ATP <=> N-Acetyl-alpha-D-galactosamine 1-phosphate + ADP (R08967, EC 2.7.1.157). Catalysed by N-acetylgalactosamine kinase: GALK2 (100152312).

Modules complete in this genome
- UDP-Glc biosynthesis, Glc => UDP-Glc (M00549)
- UDP-Gal biosynthesis, Gal => UDP-Gal (M00554)
- UDP-GlcNAc biosynthesis, eukaryotes, Fru-6P => UDP-GlcNAc (M00892)
- UDP-GlcNAc biosynthesis, GlcNAc => UDP-GlcNAc (M01003)
- GDP-Man biosynthesis, Man => GDP-Man (M01015)
- GDP-L-Fuc biosynthesis, L-Fuc => GDP-L-Fuc (M01001)
- GDP-Man biosynthesis, Fru-6P => GDP-Man (M01000)
